A KEGG organism pathway
Organism: Brucella intermedia (Prokaryotes > Bacteria > Alphaproteobacteria > Brucella)
Derived from the reference map by orthology, which does not show that the pathway is active here.

[Genes]
  fliE (IAR37_14885): flagellar hook-basal body complex protein FliE [K02408]
  fliF (IAR37_14930): flagellar M-ring protein FliF [K02409]
  fliG (IAR37_14825): flagellar motor switch protein FliG [K02410]
  fliI (IAR37_14860): flagellar protein export ATPase FliI [K02412; EC 7.4.2.8]
  IAR37_14915: flagellar basal body-associated FliL family protein [K02415]
  IAR37_14840: flagellar motor switch protein FliM [K02416]
  fliN (IAR37_14830): flagellar motor switch protein FliN [K02417]
  fliP (IAR37_14920): flagellar type III secretion system pore protein FliP [K02419]
  fliQ (IAR37_14995): flagellar biosynthetic protein FliQ [K02420]
  fliR (IAR37_15005): flagellar type III secretion system protein FliR [K02421]
  flhA (IAR37_15000): flagellar biosynthesis protein FlhA [K02400]
  flhB (IAR37_14820): flagellar biosynthesis protein FlhB [K02401]
  flgA (IAR37_14895): flagellar basal body P-ring formation protein FlgA [K02386]
  flgB (IAR37_14875): flagellar basal body rod protein FlgB [K02387]
  flgC (IAR37_14880): flagellar basal body rod protein FlgC [K02388]
  flgD (IAR37_14990): flagellar hook assembly protein FlgD [K02389]
  flgE (IAR37_14965): flagellar hook protein FlgE [K02390]
  flgF (IAR37_14855): flagellar basal-body rod protein FlgF [K02391]
  flgG (IAR37_14890): flagellar basal-body rod protein FlgG [K02392]
  IAR37_14910: flagellar basal body L-ring protein FlgH [K02393]
  IAR37_14900: flagellar basal body P-ring protein FlgI [K02394]
  IAR37_15015: rod-binding protein [K02395]
  flgK (IAR37_14970): flagellar hook-associated protein FlgK [K02396]
  IAR37_14975: flagellar hook-associated family protein [K02397]
  IAR37_14925: flagellin [K02406]
  motA (IAR37_14845): flagellar motor stator protein MotA [K02556]
  IAR37_14940: flagellar motor protein MotB [K02557]
  IAR37_14945: chemotaxis protein MotC [K10564]
  IAR37_14950: flagellar hook-length control protein FliK [K10565]
  IAR37_17265: amino acid ABC transporter substrate-binding protein [K02424]
  rpoD (IAR37_11250): RNA polymerase sigma factor RpoD [K03086]
  rpoN (IAR37_03535): RNA polymerase factor sigma-54 [K03092]

The pathway described above: Flagellar assembly - Brucella intermedia
KEGG pathway oin02040
Class: Cellular Processes > Cell motility
